L-phenylalanine degradation in Metschnikowia bicuspidata

Class: Amino-acid degradation. Proteins placed by automatic annotation (unreviewed entries).

Sub-pathway: acetoacetate and fumarate from L-phenylalanine
Step 3 of 6: 4-hydroxyphenylpyruvate dioxygenase (EC 1.13.11.27). Genes: METBISCDRAFT_15941 (A0A4P9ZCK5)
  3-(4-hydroxyphenyl)pyruvate + O2 = homogentisate + CO2 [RHEA:16189]
